Organism: Erwinia psidii. Proteins placed by automatic annotation (unreviewed entries).

Member: long-chain-acyl-CoA dehydrogenase (EC 1.3.8.8); medium-chain acyl-CoA dehydrogenase (EC 1.3.8.7). Genes: EB241_19085 (A0A3N6SDJ3)
  a long-chain 2,3-saturated fatty acyl-CoA + oxidized [electron-transfer flavoprotein] + H(+) = a long-chain (2E)-enoyl-CoA + reduced [electron-transfer flavoprotein] [RHEA:17721]
  a medium-chain 2,3-saturated fatty acyl-CoA + oxidized [electron-transfer flavoprotein] + H(+) = a medium-chain (2E)-enoyl-CoA + reduced [electron-transfer flavoprotein] [RHEA:14477]
Member: acetyl-CoA C-acyltransferase (EC 2.3.1.16). Genes: fadA (EB241_18840, A0A3N6S6W9), fadI (EB241_01425, A0A3N6SQ78)
  an acyl-CoA + acetyl-CoA = a 3-oxoacyl-CoA + CoA [RHEA:21564]
Member: 3-hydroxyacyl-CoA dehydrogenase (EC 1.1.1.35). Genes: fadJ (EB241_01420, A0A3N6S5I7), fadB (EB241_18845, A0A3N6SDX7)
  a (3S)-3-hydroxyacyl-CoA + NAD(+) = a 3-oxoacyl-CoA + NADH + H(+) [RHEA:22432]

Pathway: fatty acid beta-oxidation (lipid metabolism) in Erwinia psidii.
